Glutamine biosynthesis in Lignipirellula cremea Pla85 3 4

Genome GCF_007751035.1 (Planctomycetota); 6 of 6 orthologous groups present.

- GdhA, Glutamate dehydrogenase (COG0334; EC 1.4.1.2;EC 1.4.1.4): Pla8534_RS12435 (WP_145053328.1, 411 aa)
- GlnA, Glutamine synthetase (COG0174; EC 6.3.1.2): Pla8534_RS16550 (WP_145054255.1, 481 aa), Pla8534_RS25825 (WP_145056144.1, 341 aa)
- GltB1, Glutamate synthase domain 1 (COG0067; EC 1.4.1.13): Pla8534_RS22180 (WP_145055268.1, 1527 aa)
- GltB2, Glutamate synthase domain 2 (COG0069; EC 1.4.1.13): Pla8534_RS22180 (WP_145055268.1, 1527 aa)
- GltB3, Glutamate synthase domain 3 (COG0070; EC 1.4.1.13): Pla8534_RS22180 (WP_145055268.1, 1527 aa)
- GltD, NADPH-dependent glutamate synthase small chain (COG0493; EC 1.4.1.13): Pla8534_RS22185 (WP_145055269.1, 518 aa), Pla8534_RS33530 (WP_145058449.1, 491 aa)
